Organism: Solanum tuberosum
Source: MapMan bin assignment (Mercator4 v7, UniTato)

Genes assigned to this bin (1):
- Sotub04g011800

MapMan bin: RNA biosynthesis > RNA polymerase II-dependent transcription > transcription co-activation > MEDIATOR complex > head module > component *(MED11)
Identifier: 14.3.4.5.1.3
Parent bin: RNA biosynthesis > RNA polymerase II-dependent transcription > transcription co-activation > MEDIATOR complex > head module
